# Biosynthesis of unsaturated fatty acids - Mucilaginibacter sp. cycad4
KEGG pathway muy01040
Organism: Mucilaginibacter sp. cycad4 (Prokaryotes > Bacteria > Bacteroidota > Mucilaginibacter)
Projected from a reference pathway through KEGG orthologs, so not all of it need apply to this organism.
Class: Metabolism > Lipid metabolism

Reactions:
* Palmitoyl-CoA => Hexadecanoic acid. Palmitoyl-CoA + H2O <=> CoA + Hexadecanoic acid (R01274, EC 3.1.2.2, 3.1.2.-). Catalysed by acyl-CoA thioesterase I: SNE26_06930.
* Octadecanoyl-[acyl-carrier protein] => Oleoyl-[acyl-carrier protein]. Octadecanoyl-[acyl-carrier protein] + 2 Reduced ferredoxin + Oxygen + 2 H+ <=> Oleoyl-[acyl-carrier protein] + 2 Oxidized ferredoxin + 2 H2O (R03370, EC 1.14.19.2). Catalysed by acyl-[acyl-carrier protein] desaturase: SNE26_18690.
* Stearoyl-CoA => Oleoyl-CoA. Stearoyl-CoA + 2 Ferrocytochrome b5 + Oxygen + 2 H+ <=> Oleoyl-CoA + 2 Ferricytochrome b5 + 2 H2O (R02222, EC 1.14.19.1). Catalysed by stearoyl-CoA desaturase (Delta-9 desaturase): SNE26_20825.
* Palmitoyl-CoA => Palmitoleoyl-CoA. Palmitoyl-CoA + 2 Ferrocytochrome b5 + Oxygen + 2 H+ <=> Palmitoleoyl-CoA + 2 Ferricytochrome b5 + 2 H2O (R12173, EC 1.14.19.1). Catalysed by stearoyl-CoA desaturase (Delta-9 desaturase): SNE26_20825.
